Regulon: Cagra.10809s0001 targets
Species: Capsella grandiflora
Database: PlantRegMap
Method: promoter motif matches that lie in conserved elements or pass the FunTFBS conservation filter

Targets with a functional binding site (FunTFBS) (201):
Cagra.2233s0002 Cagra.2524s0004 Cagra.0926s0054 Cagra.1777s0037 Cagra.0635s0048 Cagra.2495s0019 Cagra.1085s0046 Cagra.6321s0007 Cagra.0605s0060 Cagra.0569s0015 Cagra.1255s0004 Cagra.3271s0006 Cagra.6942s0015 Cagra.6704s0005 Cagra.0133s0077 Cagra.3166s0011 Cagra.0316s0066 Cagra.20893s0008 Cagra.4395s0061 Cagra.4326s0006 Cagra.10726s0005 Cagra.0569s0014 Cagra.1036s0072 Cagra.7526s0024 Cagra.1968s0092
Cagra.0549s0003 Cagra.9490s0012 Cagra.0202s0041 Cagra.1873s0006 Cagra.0248s0011 Cagra.2692s0024 Cagra.0612s0017 Cagra.0239s0032 Cagra.0288s0002 Cagra.0228s0017 Cagra.2625s0008 Cagra.1671s0354 Cagra.1670s0024 Cagra.6845s0021 Cagra.1742s0004 Cagra.2897s0008 Cagra.1062s0025 Cagra.0834s0011 Cagra.6942s0028 Cagra.2238s0039 Cagra.3501s0099 Cagra.2117s0033 Cagra.3359s0008 Cagra.22718s0001 Cagra.0133s0115
Cagra.3166s0049 Cagra.0568s0112 Cagra.1504s0005 Cagra.0068s0010 Cagra.1150s0013 Cagra.1637s0003 Cagra.0812s0030 Cagra.0056s0004 Cagra.0686s0072 Cagra.4396s0053 Cagra.0239s0022 Cagra.0629s0014 Cagra.23907s0012 Cagra.0897s0090 Cagra.0686s0071 Cagra.1365s0001 Cagra.0897s0073 Cagra.2848s0088 Cagra.0228s0016 Cagra.3356s0011 Cagra.1725s0009 Cagra.1961s0013 Cagra.1562s0034 Cagra.18223s0002 Cagra.0876s0023
Cagra.2826s0007 Cagra.4195s0005 Cagra.1013s0006 Cagra.3356s0077 Cagra.0682s0004 Cagra.1226s0045 Cagra.6254s0009 Cagra.1157s0029 Cagra.8004s0002 Cagra.0946s0001 Cagra.0993s0043 Cagra.3501s0173 Cagra.23907s0011 Cagra.4243s0021 Cagra.0410s0005 Cagra.2238s0075 Cagra.7623s0002 Cagra.2179s0013 Cagra.0268s0022 Cagra.0096s0040 Cagra.6777s0027 Cagra.21986s0009 Cagra.3125s0009 Cagra.21102s0004 Cagra.0551s0046
Cagra.6738s0002 Cagra.4845s0007 Cagra.1264s0013 Cagra.6034s0004 Cagra.2524s0003 Cagra.2519s0053 Cagra.6133s0030 Cagra.4395s0196 Cagra.0083s0005 Cagra.11220s0009 Cagra.0342s0038 Cagra.0483s0092 Cagra.0342s0050 Cagra.0891s0056 Cagra.9490s0011 Cagra.0096s0080 Cagra.3641s0008 Cagra.0917s0057 Cagra.7352s0013 Cagra.3217s0013 Cagra.0993s0059 Cagra.3517s0004 Cagra.0086s0062 Cagra.1655s0003 Cagra.1637s0004
Cagra.0447s0013 Cagra.4408s0001 Cagra.12607s0001 Cagra.3641s0009 Cagra.1619s0002 Cagra.2383s0009 Cagra.0716s0071 Cagra.2539s0002 Cagra.0844s0009 Cagra.6170s0005 Cagra.2145s0002 Cagra.8372s0007 Cagra.1757s0017 Cagra.2369s0003 Cagra.3501s0102 Cagra.0007s0063 Cagra.0891s0041 Cagra.0255s0039 Cagra.4243s0014 Cagra.0917s0058 Cagra.0248s0033 Cagra.1383s0078 Cagra.1549s0003 Cagra.3356s0076 Cagra.1085s0025
Cagra.0056s0003 Cagra.0007s0068 Cagra.4170s0002 Cagra.0684s0012 Cagra.0248s0025 Cagra.4395s0059 Cagra.0456s0018 Cagra.1365s0057 Cagra.0495s0046 Cagra.15036s0041 Cagra.26283s0001 Cagra.1085s0024 Cagra.0799s0005 Cagra.2350s0040 Cagra.2145s0001 Cagra.20893s0007 Cagra.0084s0030 Cagra.5070s0003 Cagra.0568s0003 Cagra.3501s0138 Cagra.2622s0015 Cagra.4326s0007 Cagra.1696s0038 Cagra.1148s0010 Cagra.4290s0019
Cagra.1361s0005 Cagra.2098s0076 Cagra.4894s0004 Cagra.1637s0002 Cagra.1226s0092 Cagra.2519s0018 Cagra.1013s0005 Cagra.3166s0032 Cagra.1822s0041 Cagra.0878s0016 Cagra.8367s0003 Cagra.0570s0016 Cagra.0812s0025 Cagra.6254s0025 Cagra.1889s0003 Cagra.0568s0004 Cagra.0542s0035 Cagra.0268s0020 Cagra.1966s0001 Cagra.2337s0002 Cagra.0147s0042 Cagra.1062s0061 Cagra.0483s0050 Cagra.4031s0044 Cagra.3807s0015
Cagra.3501s0031

Targets with a motif in a conserved element (993):
Cagra.0001s0019, Cagra.0003s0006, Cagra.0004s0027, Cagra.0007s0022, Cagra.0007s0033, Cagra.0007s0034, Cagra.0007s0036, Cagra.0026s0047, Cagra.0026s0058, Cagra.0050s0021, Cagra.0050s0027, Cagra.0050s0039, Cagra.0050s0047, Cagra.0050s0110, Cagra.0050s0114, Cagra.0050s0115, Cagra.0050s0116, Cagra.0056s0026, Cagra.0062s0006, Cagra.0062s0007, Cagra.0062s0010, Cagra.0062s0028, Cagra.0062s0040, Cagra.0062s0041, Cagra.0068s0005,
Cagra.0084s0027, Cagra.0084s0041, Cagra.0084s0054, Cagra.0086s0006, Cagra.0086s0011, Cagra.0086s0026, Cagra.0086s0045, Cagra.0090s0023, Cagra.0094s0028, Cagra.0096s0007, Cagra.0096s0034, Cagra.0096s0089, Cagra.0096s0090, Cagra.0104s0025, Cagra.0110s0013, Cagra.0114s0001, Cagra.0114s0022, Cagra.0114s0047, Cagra.0114s0069, Cagra.0133s0029, Cagra.0133s0034, Cagra.0133s0042, Cagra.0133s0047, Cagra.0133s0058, Cagra.0133s0121,
Cagra.0133s0124, Cagra.0134s0001, Cagra.0147s0010, Cagra.0149s0008, Cagra.0154s0002, Cagra.0154s0018, Cagra.0154s0025, Cagra.0154s0027, Cagra.0154s0037, Cagra.0159s0001, Cagra.0179s0002, Cagra.0179s0003, Cagra.0179s0041, Cagra.0179s0044, Cagra.0202s0007, Cagra.0202s0008, Cagra.0202s0037, Cagra.0205s0001, Cagra.0205s0002, Cagra.0210s0006, Cagra.0216s0010, Cagra.0216s0045, Cagra.0228s0008, Cagra.0228s0010, Cagra.0228s0011,
Cagra.0228s0027, Cagra.0228s0052, Cagra.0239s0078, Cagra.0244s0007, Cagra.0248s0024, Cagra.0248s0032, Cagra.0248s0044, Cagra.0248s0063, Cagra.0248s0073, Cagra.0248s0075, Cagra.0248s0105, Cagra.0248s0118, Cagra.0248s0119, Cagra.0248s0121, Cagra.0255s0010, Cagra.0255s0035, Cagra.0259s0005, Cagra.0259s0013, Cagra.0263s0018, Cagra.0265s0003, Cagra.0268s0017, Cagra.0268s0024, Cagra.0277s0019, Cagra.0288s0006, Cagra.0288s0007,
Cagra.0288s0009, Cagra.0301s0027, Cagra.0301s0086, Cagra.0316s0019, Cagra.0316s0023, Cagra.0316s0069, Cagra.0316s0075, Cagra.0334s0009, Cagra.0334s0020, Cagra.0334s0030, Cagra.0334s0031, Cagra.0338s0025, Cagra.0342s0003, Cagra.0342s0005, Cagra.0342s0010, Cagra.0342s0011, Cagra.0342s0012, Cagra.0342s0017, Cagra.0342s0045, Cagra.0342s0049, Cagra.0349s0001, Cagra.0349s0002, Cagra.0352s0030, Cagra.0380s0007, Cagra.0380s0008,
Cagra.0380s0009, Cagra.0380s0033, Cagra.0380s0042, Cagra.0380s0047, Cagra.0381s0004, Cagra.0389s0001, Cagra.0407s0004, Cagra.0410s0010, Cagra.0410s0011, Cagra.0417s0007, Cagra.0418s0023, Cagra.0430s0021, Cagra.0430s0044, Cagra.0434s0034, Cagra.0434s0039, Cagra.0434s0040, Cagra.0434s0053, Cagra.0434s0063, Cagra.0434s0064, Cagra.0448s0009, Cagra.0448s0020, Cagra.0450s0015, Cagra.0483s0012, Cagra.0483s0032, Cagra.0483s0054,
Cagra.0483s0064, Cagra.0483s0065, Cagra.0483s0076, Cagra.0487s0021, Cagra.0495s0012, Cagra.0495s0024, Cagra.0495s0028, Cagra.0495s0039, Cagra.0495s0044, Cagra.0534s0041, Cagra.0534s0046, Cagra.0534s0048, Cagra.0537s0024, Cagra.0537s0025, Cagra.0542s0007, Cagra.0542s0010, Cagra.0542s0058, Cagra.0551s0057, Cagra.0551s0060, Cagra.0551s0064, Cagra.0562s0001, Cagra.0562s0008, Cagra.0562s0043, Cagra.0562s0052, Cagra.0562s0055,
Cagra.0566s0004, Cagra.0566s0016, Cagra.0567s0013, Cagra.0567s0015, Cagra.0568s0023, Cagra.0568s0077, Cagra.0568s0105, Cagra.0568s0116, Cagra.0568s0123, Cagra.0568s0125, Cagra.0568s0140, Cagra.0568s0159, Cagra.0568s0177, Cagra.0568s0202, Cagra.0568s0203, Cagra.0568s0224, Cagra.0569s0016, Cagra.0569s0029, Cagra.0575s0004, Cagra.0578s0002, Cagra.0578s0046, Cagra.0578s0081, Cagra.0594s0008, Cagra.0594s0009, Cagra.0594s0010,
Cagra.0596s0028, Cagra.0596s0060, Cagra.0596s0062, Cagra.0605s0025, Cagra.0605s0026, Cagra.0605s0091, Cagra.0605s0106, Cagra.0608s0003, Cagra.0612s0018, Cagra.0612s0024, Cagra.0612s0054, Cagra.0612s0069, Cagra.0612s0070, Cagra.0612s0107, Cagra.0628s0005, Cagra.0635s0006, Cagra.0635s0007, Cagra.0645s0015, Cagra.0664s0002, Cagra.0664s0018, Cagra.0664s0019, Cagra.0664s0021, Cagra.0664s0025, Cagra.0664s0036, Cagra.0664s0048,
Cagra.0664s0071, Cagra.0664s0077, Cagra.0664s0083, Cagra.0664s0084, Cagra.0666s0008, Cagra.0666s0017, Cagra.0666s0019, Cagra.0666s0024, Cagra.0666s0025, Cagra.0682s0001, Cagra.0684s0026, Cagra.0684s0027, Cagra.0686s0064, Cagra.0690s0051, Cagra.0691s0006, Cagra.0698s0009, Cagra.0698s0010, Cagra.0698s0016, Cagra.0698s0022, Cagra.0698s0023, Cagra.0698s0029, Cagra.0701s0018, Cagra.0712s0001, Cagra.0712s0017, Cagra.0712s0018,
Cagra.0716s0066, Cagra.0751s0007, Cagra.0753s0035, Cagra.0753s0037, Cagra.0796s0010, Cagra.0796s0011, Cagra.0799s0004, Cagra.0799s0080, Cagra.0799s0095, Cagra.0807s0005, Cagra.0808s0015, Cagra.0812s0002, Cagra.0812s0007, Cagra.0824s0015, Cagra.0824s0023, Cagra.0824s0044, Cagra.0824s0045, Cagra.0824s0049, Cagra.0824s0114, Cagra.0834s0043, Cagra.0839s0007, Cagra.0844s0006, Cagra.0844s0041, Cagra.0846s0008, Cagra.0846s0009,
Cagra.0851s0003, Cagra.0853s0004, Cagra.0860s0023, Cagra.0860s0024, Cagra.0876s0039, Cagra.0878s0004, Cagra.0888s0019, Cagra.0888s0022, Cagra.0891s0007, Cagra.0891s0015, Cagra.0891s0018, Cagra.0891s0019, Cagra.0891s0037, Cagra.0891s0042, Cagra.0891s0081, Cagra.0891s0084, Cagra.0891s0095, Cagra.0894s0012, Cagra.0897s0015, Cagra.0897s0016, Cagra.0897s0019, Cagra.0897s0020, Cagra.0897s0033, Cagra.0897s0040, Cagra.0897s0046,
Cagra.0897s0047, Cagra.0897s0062, Cagra.0897s0064, Cagra.0897s0071, Cagra.0897s0082, Cagra.0906s0013, Cagra.0906s0015, Cagra.0906s0026, Cagra.0914s0001, Cagra.0917s0016, Cagra.0917s0017, Cagra.0917s0019, Cagra.0917s0038, Cagra.0917s0055, Cagra.0917s0069, Cagra.0917s0070, Cagra.0917s0072, Cagra.0917s0074, Cagra.0917s0075, Cagra.0922s0002, Cagra.0922s0005, Cagra.0925s0007, Cagra.0925s0018, Cagra.0925s0046, Cagra.0925s0064,
Cagra.0926s0024, Cagra.0926s0123, Cagra.0932s0003, Cagra.0932s0012, Cagra.0946s0009, Cagra.0946s0024, Cagra.0959s0001, Cagra.0964s0008, Cagra.0993s0008, Cagra.0993s0077, Cagra.0993s0095, Cagra.0993s0096, Cagra.0993s0100, Cagra.10015s0001, Cagra.1004s0009, Cagra.1013s0001, Cagra.10221s0015, Cagra.10221s0024, Cagra.10291s0002, Cagra.10304s0010, Cagra.10304s0011, Cagra.1036s0023, Cagra.1036s0037, Cagra.1036s0058, Cagra.1036s0070,
Cagra.1036s0071, Cagra.10399s0003, Cagra.10399s0004, Cagra.10427s0001, Cagra.10427s0003, Cagra.10427s0019, Cagra.10427s0038, Cagra.1043s0012, Cagra.1043s0029, Cagra.10445s0012, Cagra.1062s0023, Cagra.1062s0047, Cagra.10726s0013, Cagra.10726s0018, Cagra.1074s0002, Cagra.1076s0001, Cagra.1080s0010, Cagra.10840s0003, Cagra.10840s0006, Cagra.10846s0003, Cagra.1085s0011, Cagra.1085s0015, Cagra.1085s0057, Cagra.1085s0071, Cagra.1097s0008,
Cagra.1110s0010, Cagra.11220s0001, Cagra.11220s0004, Cagra.1131s0005, Cagra.1131s0006, Cagra.1136s0010, Cagra.11546s0004, Cagra.11546s0014, Cagra.11552s0002, Cagra.1157s0007, Cagra.11598s0007, Cagra.1189s0025, Cagra.1189s0033, Cagra.1189s0044, Cagra.1194s0009, Cagra.1194s0025, Cagra.1194s0074, Cagra.1195s0019, Cagra.1195s0020, Cagra.1201s0002, Cagra.1211s0001, Cagra.1216s0013, Cagra.1225s0021, Cagra.1225s0022, Cagra.1225s0025,
Cagra.1225s0032, Cagra.1225s0096, Cagra.1226s0004, Cagra.1226s0043, Cagra.1226s0060, Cagra.1226s0062, Cagra.1246s0001, Cagra.1249s0010, Cagra.12501s0002, Cagra.1262s0015, Cagra.1262s0020, Cagra.1264s0012, Cagra.12686s0002, Cagra.12686s0005, Cagra.1268s0004, Cagra.1269s0004, Cagra.1301s0004, Cagra.1305s0012, Cagra.1310s0008, Cagra.13170s0008, Cagra.1317s0022, Cagra.1336s0009, Cagra.13389s0005, Cagra.13389s0013, Cagra.13389s0015,
Cagra.13424s0003, Cagra.13424s0011, Cagra.13489s0001, Cagra.13574s0001, Cagra.13578s0001, Cagra.13611s0001, Cagra.1361s0009, Cagra.1361s0024, Cagra.1361s0056, Cagra.1361s0067, Cagra.1361s0070, Cagra.1365s0002, Cagra.1365s0012, Cagra.1365s0028, Cagra.1365s0069, Cagra.1365s0113, Cagra.1372s0032, Cagra.1372s0033, Cagra.13768s0008, Cagra.13768s0014, Cagra.13768s0015, Cagra.13768s0016, Cagra.1383s0005, Cagra.1383s0010, Cagra.1383s0016,
Cagra.1383s0017, Cagra.1383s0025, Cagra.1383s0069, Cagra.1383s0085, Cagra.1393s0001, Cagra.1393s0002, Cagra.1393s0007, Cagra.13960s0005, Cagra.1398s0006, Cagra.1398s0010, Cagra.1398s0029, Cagra.1398s0043, Cagra.1398s0044, Cagra.1398s0045, Cagra.14149s0003, Cagra.14151s0006, Cagra.1415s0007, Cagra.14503s0008, Cagra.15036s0012, Cagra.15036s0044, Cagra.15036s0046, Cagra.15036s0055, Cagra.1504s0030, Cagra.1504s0042, Cagra.1504s0043,
Cagra.1504s0052, Cagra.1504s0068, Cagra.1504s0069, Cagra.1504s0070, Cagra.1508s0013, Cagra.1508s0025, Cagra.1508s0051, Cagra.1508s0052, Cagra.1508s0056, Cagra.1508s0078, Cagra.1508s0079, Cagra.1508s0090, Cagra.1508s0091, Cagra.1508s0103, Cagra.1508s0108, Cagra.1508s0132, Cagra.1508s0133, Cagra.1508s0158, Cagra.15158s0002, Cagra.1517s0028, Cagra.1517s0029, Cagra.1517s0040, Cagra.1525s0001, Cagra.15322s0009, Cagra.1535s0005,
Cagra.1535s0014, Cagra.1549s0005, Cagra.1561s0003, Cagra.1561s0004, Cagra.1561s0006, Cagra.1561s0043, Cagra.1561s0044, Cagra.1561s0046, Cagra.1562s0017, Cagra.1562s0036, Cagra.15822s0003, Cagra.15822s0009, Cagra.15822s0010, Cagra.15822s0013, Cagra.1582s0020, Cagra.1597s0019, Cagra.16111s0001, Cagra.16111s0008, Cagra.16111s0010, Cagra.16217s0001, Cagra.1626s0008, Cagra.1626s0057, Cagra.1629s0013, Cagra.1629s0021, Cagra.1629s0028,
Cagra.1629s0073, Cagra.1629s0085, Cagra.1632s0035, Cagra.1642s0012, Cagra.1642s0034, Cagra.1642s0054, Cagra.1642s0085, Cagra.1642s0087, Cagra.16435s0002, Cagra.16435s0006, Cagra.16435s0016, Cagra.1655s0045, Cagra.1655s0056, Cagra.1655s0061, Cagra.1655s0065, Cagra.1658s0001, Cagra.1659s0004, Cagra.16630s0004, Cagra.16630s0009, Cagra.1664s0001, Cagra.1671s0054, Cagra.1671s0166, Cagra.1671s0177, Cagra.1671s0202, Cagra.1671s0203,
Cagra.1671s0205, Cagra.1671s0316, Cagra.1671s0317, Cagra.1671s0318, Cagra.1671s0351, Cagra.1671s0353, Cagra.16771s0003, Cagra.1681s0002, Cagra.1681s0003, Cagra.1681s0037, Cagra.1681s0051, Cagra.1695s0001, Cagra.1695s0030, Cagra.1696s0001, Cagra.1696s0031, Cagra.1696s0055, Cagra.1696s0056, Cagra.1707s0012, Cagra.1718s0021, Cagra.1725s0008, Cagra.1725s0040, Cagra.1725s0054, Cagra.1725s0059, Cagra.1725s0076, Cagra.1725s0127,
Cagra.1725s0130, Cagra.1725s0133, Cagra.1742s0030, Cagra.1742s0041, Cagra.1752s0002, Cagra.1757s0006, Cagra.1772s0013, Cagra.1772s0017, Cagra.1777s0008, Cagra.1822s0005, Cagra.1822s0006, Cagra.1822s0019, Cagra.1822s0062, Cagra.1822s0069, Cagra.1822s0079, Cagra.1822s0080, Cagra.1838s0018, Cagra.1838s0025, Cagra.1838s0036, Cagra.1850s0039, Cagra.1884s0011, Cagra.1884s0012, Cagra.1905s0011, Cagra.1912s0008, Cagra.1914s0037,
Cagra.1945s0003, Cagra.1945s0004, Cagra.1953s0001, Cagra.19576s0002, Cagra.1960s0008, Cagra.1961s0017, Cagra.1961s0031, Cagra.1961s0082, Cagra.1961s0083, Cagra.1968s0030, Cagra.1968s0057, Cagra.1968s0062, Cagra.1968s0096, Cagra.1968s0116, Cagra.1968s0120, Cagra.1968s0128, Cagra.1968s0154, Cagra.1981s0034, Cagra.1981s0037, Cagra.1981s0040, Cagra.1995s0008, Cagra.1995s0009, Cagra.2007s0006, Cagra.2007s0048, Cagra.2007s0049,
Cagra.2026s0008, Cagra.2026s0019, Cagra.2093s0007, Cagra.20943s0007, Cagra.2098s0022, Cagra.21079s0002, Cagra.2108s0002, Cagra.2117s0027, Cagra.2117s0065, Cagra.2117s0067, Cagra.2129s0013, Cagra.2129s0014, Cagra.2151s0007, Cagra.21650s0003, Cagra.21650s0004, Cagra.2171s0005, Cagra.2171s0014, Cagra.2171s0015, Cagra.2172s0001, Cagra.2175s0032, Cagra.2175s0043, Cagra.2197s0022, Cagra.2197s0023, Cagra.2197s0024, Cagra.2231s0013,
Cagra.2231s0027, Cagra.2231s0028, Cagra.2236s0005, Cagra.2236s0006, Cagra.2236s0017, Cagra.2236s0046, Cagra.2240s0001, Cagra.2240s0002, Cagra.2240s0009, Cagra.2240s0021, Cagra.2240s0022, Cagra.2240s0023, Cagra.2240s0024, Cagra.2240s0040, Cagra.2240s0046, Cagra.2248s0017, Cagra.2252s0010, Cagra.2306s0006, Cagra.2306s0007, Cagra.2306s0011, Cagra.2306s0018, Cagra.2306s0021, Cagra.2306s0031, Cagra.2331s0002, Cagra.2346s0013,
Cagra.2346s0018, Cagra.2350s0020, Cagra.2350s0031, Cagra.2350s0032, Cagra.2350s0033, Cagra.2350s0086, Cagra.2350s0090, Cagra.2374s0065, Cagra.2418s0006, Cagra.2418s0024, Cagra.2418s0028, Cagra.2418s0031, Cagra.2438s0008, Cagra.2438s0030, Cagra.2438s0031, Cagra.2438s0040, Cagra.24395s0002, Cagra.2460s0048, Cagra.2471s0020, Cagra.2471s0024, Cagra.2471s0055, Cagra.2481s0004, Cagra.2489s0008, Cagra.2494s0002, Cagra.2494s0004,
Cagra.2515s0023, Cagra.2515s0033, Cagra.2515s0039, Cagra.2515s0040, Cagra.2515s0052, Cagra.2515s0053, Cagra.2515s0055, Cagra.2515s0056, Cagra.2515s0057, Cagra.2516s0012, Cagra.2516s0027, Cagra.2519s0027, Cagra.2519s0041, Cagra.2519s0055, Cagra.2552s0015, Cagra.2564s0012, Cagra.2564s0022, Cagra.25917s0011, Cagra.25917s0014, Cagra.2622s0052, Cagra.2623s0007, Cagra.2625s0004, Cagra.2625s0005, Cagra.2625s0022, Cagra.2637s0004,
Cagra.2637s0021, Cagra.2641s0008, Cagra.2641s0011, Cagra.2641s0018, Cagra.2692s0038, Cagra.2692s0039, Cagra.2776s0004, Cagra.2776s0005, Cagra.2776s0006, Cagra.2793s0004, Cagra.2794s0003, Cagra.2848s0041, Cagra.2848s0090, Cagra.2897s0022, Cagra.2897s0023, Cagra.2897s0024, Cagra.2951s0001, Cagra.2961s0016, Cagra.2991s0009, Cagra.2991s0011, Cagra.2991s0028, Cagra.2991s0057, Cagra.2991s0059, Cagra.3005s0003, Cagra.3060s0001,
Cagra.3060s0002, Cagra.3166s0004, Cagra.3166s0056, Cagra.3181s0012, Cagra.3285s0006, Cagra.3285s0015, Cagra.3285s0016, Cagra.3325s0009, Cagra.3343s0004, Cagra.3346s0023, Cagra.3356s0001, Cagra.3356s0002, Cagra.3356s0046, Cagra.3356s0047, Cagra.3356s0073, Cagra.3359s0002, Cagra.3373s0029, Cagra.3373s0051, Cagra.3418s0004, Cagra.3418s0005, Cagra.3418s0006, Cagra.3418s0007, Cagra.3418s0008, Cagra.3467s0005, Cagra.3467s0012,
Cagra.3467s0014, Cagra.3467s0036, Cagra.3467s0040, Cagra.3501s0012, Cagra.3501s0032, Cagra.3501s0034, Cagra.3501s0043, Cagra.3501s0067, Cagra.3501s0071, Cagra.3501s0122, Cagra.3501s0136, Cagra.3517s0008, Cagra.3517s0022, Cagra.3517s0052, Cagra.3519s0022, Cagra.3519s0023, Cagra.3519s0032, Cagra.3519s0033, Cagra.3527s0004, Cagra.3527s0031, Cagra.3527s0035, Cagra.3527s0042, Cagra.3527s0050, Cagra.3527s0068, Cagra.3568s0002,
Cagra.3598s0008, Cagra.3598s0010, Cagra.3598s0011, Cagra.3598s0017, Cagra.3675s0011, Cagra.3691s0001, Cagra.3696s0010, Cagra.3706s0004, Cagra.3706s0006, Cagra.3706s0019, Cagra.3745s0010, Cagra.3756s0007, Cagra.3782s0003, Cagra.3782s0005, Cagra.3807s0024, Cagra.3807s0042, Cagra.3954s0015, Cagra.3954s0020, Cagra.3957s0002, Cagra.3957s0003, Cagra.3957s0012, Cagra.3960s0007, Cagra.4003s0007, Cagra.4003s0022, Cagra.4003s0030,
Cagra.4031s0010, Cagra.4031s0027, Cagra.4031s0036, Cagra.4031s0049, Cagra.4082s0031, Cagra.4082s0032, Cagra.4093s0013, Cagra.4118s0003, Cagra.4153s0009, Cagra.4153s0012, Cagra.4153s0014, Cagra.4190s0011, Cagra.4205s0005, Cagra.4205s0006, Cagra.4205s0014, Cagra.4235s0006, Cagra.4237s0016, Cagra.4237s0017, Cagra.4237s0018, Cagra.4247s0002, Cagra.4273s0001, Cagra.4273s0009, Cagra.4273s0011, Cagra.4329s0005, Cagra.4348s0012,
Cagra.4395s0027, Cagra.4395s0029, Cagra.4395s0127, Cagra.4395s0135, Cagra.4395s0136, Cagra.4395s0169, Cagra.4395s0171, Cagra.4395s0202, Cagra.4396s0017, Cagra.4396s0054, Cagra.4396s0068, Cagra.4396s0072, Cagra.4497s0007, Cagra.4553s0001, Cagra.4553s0022, Cagra.4610s0006, Cagra.4622s0005, Cagra.4686s0005, Cagra.4686s0018, Cagra.4694s0004, Cagra.4694s0010, Cagra.4694s0013, Cagra.4835s0002, Cagra.4845s0002, Cagra.4845s0009,
Cagra.4849s0004, Cagra.4849s0009, Cagra.4894s0005, Cagra.4894s0008, Cagra.4894s0019, Cagra.4909s0032, Cagra.5059s0002, Cagra.5070s0022, Cagra.5118s0017, Cagra.5118s0033, Cagra.5118s0034, Cagra.5120s0003, Cagra.5120s0013, Cagra.5131s0005, Cagra.5133s0003, Cagra.5163s0007, Cagra.5222s0005, Cagra.5323s0008, Cagra.5341s0005, Cagra.5414s0010, Cagra.5414s0022, Cagra.5414s0027, Cagra.5414s0049, Cagra.5476s0007, Cagra.5497s0005,
Cagra.5525s0001, Cagra.5557s0007, Cagra.5575s0005, Cagra.5588s0012, Cagra.5641s0006, Cagra.5641s0034, Cagra.5641s0053, Cagra.5742s0006, Cagra.5742s0007, Cagra.5742s0017, Cagra.5954s0021, Cagra.5961s0001, Cagra.5996s0002, Cagra.6054s0003, Cagra.6152s0004, Cagra.6160s0025, Cagra.6160s0036, Cagra.6160s0037, Cagra.6170s0013, Cagra.6181s0002, Cagra.6251s0003, Cagra.6254s0003, Cagra.6254s0012, Cagra.6254s0013, Cagra.6254s0042,
Cagra.6362s0001, Cagra.6372s0012, Cagra.6400s0007, Cagra.6414s0002, Cagra.6456s0007, Cagra.6594s0008, Cagra.6594s0009, Cagra.6624s0011, Cagra.6677s0003, Cagra.6748s0005, Cagra.6767s0002, Cagra.6788s0001, Cagra.6845s0032, Cagra.6845s0045, Cagra.6942s0004, Cagra.6942s0013, Cagra.6942s0044, Cagra.6946s0001, Cagra.6952s0021, Cagra.7055s0010, Cagra.7234s0003, Cagra.7234s0004, Cagra.7286s0010, Cagra.7286s0011, Cagra.7393s0015,
Cagra.7526s0020, Cagra.7526s0025, Cagra.7526s0026, Cagra.7526s0029, Cagra.7623s0001, Cagra.7623s0004, Cagra.7865s0011, Cagra.7974s0002, Cagra.7974s0004, Cagra.8005s0017, Cagra.8024s0008, Cagra.8024s0010, Cagra.8111s0004, Cagra.8164s0004, Cagra.8346s0003, Cagra.8452s0001, Cagra.8452s0002, Cagra.8477s0001, Cagra.8477s0014, Cagra.8551s0006, Cagra.8563s0002, Cagra.8632s0002, Cagra.8632s0003, Cagra.8632s0011, Cagra.8632s0013,
Cagra.8922s0003, Cagra.8967s0003, Cagra.9217s0024, Cagra.9490s0007, Cagra.9490s0014, Cagra.9490s0017, Cagra.9490s0018, Cagra.9501s0009, Cagra.9536s0002, Cagra.9536s0013, Cagra.9553s0001, Cagra.9568s0004, Cagra.9616s0001, Cagra.9785s0004, Cagra.9801s0002, Cagra.9801s0010, Cagra.9801s0022, Cagra.9908s0003
